A KEGG organism pathway
Organism: Winslowiella toletana (Prokaryotes > Bacteria > Enterobacteria > Winslowiella)
The steps and any description are KEGG's general ones. This genome's genes are matched to them by orthology.

Reactions:
- Palmitoyl-CoA => Hexadecanoic acid. Palmitoyl-CoA + H2O <=> CoA + Hexadecanoic acid (R01274, EC 3.1.2.2, 3.1.2.20, 3.1.2.-). Catalysed by acyl-CoA thioesterase I: tesA (RIN69_05925); acyl-CoA thioesterase II: tesB (RIN69_05700); acyl-CoA thioesterase: yciA (RIN69_12595).

The pathway described above: Biosynthesis of unsaturated fatty acids - Winslowiella toletana
KEGG pathway eto01040
Class: Metabolism > Lipid metabolism
